Pathway: Protein processing in endoplasmic reticulum - Methylocystis parvus
KEGG pathway mpar04141
Organism: Methylocystis parvus (Prokaryotes > Bacteria > Alphaproteobacteria > Methylocystis)
Projected from a reference pathway through KEGG orthologs, so not all of it need apply to this organism.
Only part of this genome's gene assignments is listed here.
Class: Genetic Information Processing > Folding, sorting and degradation

The endoplasmic reticulum (ER) is a subcellular organelle where proteins are folded with the help of lumenal chaperones. Newly synthesized peptides enter the ER via the sec61 pore and are glycosylated. Correctly folded proteins are packaged into transport vesicles that shuttle them to the Golgi complex. Misfolded proteins are retained within the ER lumen in complex with molecular chaperones. Proteins that are terminally misfolded bind to BiP and are directed toward degradation through the proteasome in a process called ER-associated degradation (ERAD). Accumulation of misfolded proteins in the ER causes ER stress and activates a signaling pathway called the unfolded protein response (UPR). In certain severe situations, however, the protective mechanisms activated by the UPR are not sufficient to restore normal ER function and cells die by apoptosis.

Genes
  htpG (F7D14_01090): molecular chaperone HtpG [K04079]
